Disease: INTELLECTUAL DEVELOPMENTAL DISORDER WITH SPEECH DELAY, DYSMORPHIC FACIES, AND T-CELL ABNORMALITIES
Species: Mus musculus
Database: Rat Genome Database disease ontology annotations
Identifier: DOID:9009214
Synonyms: IDDSFTA
Parent terms: is a intellectual disability; is a primary immunodeficiency disease; is a Facies; is a Language Development Disorders
Evidence codes: ISO sequence orthology

Genes annotated directly (1):
- Bcl11b (B cell leukemia/lymphoma 11B): ISO from OMIM; ISO from ClinVar PMID:25741868
